Chorismate biosynthesis in Pelagicoccus albus

Class: Metabolic intermediate biosynthesis. Proteins placed by automatic annotation (unreviewed entries).

Sub-pathway: chorismate from D-erythrose 4-phosphate and phosphoenolpyruvate
Step 1 of 7: 3-deoxy-7-phosphoheptulonate synthase (EC 2.5.1.54). Genes: H5P27_11005 (A0A7X1B6I3), H5P27_05130 (A0A7X1E768)
  D-erythrose 4-phosphate + phosphoenolpyruvate + H2O = 7-phospho-2-dehydro-3-deoxy-D-arabino-heptonate + phosphate [RHEA:14717]
Step 2 of 7: 3-dehydroquinate synthase (EC 4.2.3.4). Genes: aroB (H5P27_06455, A0A7X1B4W5)
  7-phospho-2-dehydro-3-deoxy-D-arabino-heptonate = 3-dehydroquinate + phosphate [RHEA:21968]
Step 3 of 7: 3-dehydroquinate dehydratase (EC 4.2.1.10). Genes: aroQ (H5P27_01595, A0A7X1B3B7)
  3-dehydroquinate = 3-dehydroshikimate + H2O [RHEA:21096]
Step 4 of 7: shikimate dehydrogenase (NADP(+)) (EC 1.1.1.25). Genes: aroE (H5P27_10980, A0A7X1B6J2)
  shikimate + NADP(+) = 3-dehydroshikimate + NADPH + H(+) [RHEA:17737]
Step 5 of 7: shikimate kinase (EC 2.7.1.71). Genes: aroK (H5P27_02190, A0A7X1B5C0)
  shikimate + ATP = 3-phosphoshikimate + ADP + H(+) [RHEA:13121]
Step 6 of 7: 3-phosphoshikimate 1-carboxyvinyltransferase (EC 2.5.1.19). Genes: aroA (H5P27_01250, A0A7X1B2Y3)
  3-phosphoshikimate + phosphoenolpyruvate = 5-O-(1-carboxyvinyl)-3-phosphoshikimate + phosphate [RHEA:21256]
Step 7 of 7: chorismate synthase (EC 4.2.3.5). Genes: aroC (H5P27_10540, A0A7X1B8U2)
  5-O-(1-carboxyvinyl)-3-phosphoshikimate = chorismate + phosphate [RHEA:21020]
